Organism: Zea mays
Source: MapMan bin assignment (MapMan store resource 537)

Genes assigned to this bin (6):
LOC100279320, LOC100278338, LOC103629870, LOC100383869, LOC103639732, LOC103639503

MapMan bin: Multi-process regulation > phosphatidylinositol and inositol phosphate system > degradation > SAC phosphoinositide phosphatase activities > SAC-group-I phosphoinositide 3,5-phosphatase
Identifier: 27.6.2.6.1
Parent bin: Multi-process regulation > phosphatidylinositol and inositol phosphate system > degradation > SAC phosphoinositide phosphatase activities
